beta-Lactam resistance - Nostocales cyanobacterium HT-58-2
KEGG pathway ncn01501
Organism: Nostocales cyanobacterium HT-58-2 (Prokaryotes > Bacteria > Cyanobacteriota > unclassified Nostocales)
Genes are placed on KEGG's reference pathway by orthology. The organism may not use every step.
Class: Human Diseases > Drug resistance: antimicrobial

[Interactions and regulation (reference wiring, genes placed by orthology)]
  beta-lactamase [oxa] inhibits beta-Lactam antibiotics.
  beta-Lactam antibiotics inhibits BZZ01_03880 [mrcA]/BZZ01_18585 [mrcA], BZZ01_16890 [mrdA]/BZZ01_16895 [mrdA], BZZ01_15370 [ftsI] and the complex of BZZ01_09485 [acrB] group (BZZ01_09485 [acrB], BZZ01_19565 [acrB], BZZ01_24540 [acrB], BZZ01_25370 [acrB]) + BZZ01_09490 [acrA] group (BZZ01_09490 [acrA], BZZ01_19560 [acrA], BZZ01_24535 [acrA], BZZ01_25375 [acrA]).
  beta-Lactam antibiotics indirectly activates BZZ01_16860 [ampG]/BZZ01_26460 [ampG].
  BZZ01_11180 [penP]/BZZ01_14350 [penP] inhibits beta-Lactam antibiotics.

[Genes]
  BZZ01_16860: MFS transporter [K08218]
  BZZ01_26460: AmpG family muropeptide MFS transporter [K08218]
  BZZ01_05505: class
  BZZ01_11180: serine hydrolase [K17836; EC 3.5.2.6]
  BZZ01_14350: serine hydrolase [K17836; EC 3.5.2.6]
  BZZ01_09490: efflux transporter periplasmic adaptor subunit [K03585]
  BZZ01_19560: efflux transporter periplasmic adaptor subunit [K03585]
  BZZ01_24535: efflux transporter periplasmic adaptor subunit [K03585]
  BZZ01_25375: efflux transporter periplasmic adaptor subunit [K03585]
  BZZ01_09485: ABC transporter permease [K18138]
  BZZ01_19565: RND transporter [K18138]
  BZZ01_24540: cation transporter [K18138]
  BZZ01_25370: RND transporter [K18138]
  BZZ01_03880: penicillin-binding protein [K05366; EC 2.4.99.28, 3.4.16.4]
  BZZ01_18585: penicillin-binding protein [K05366; EC 2.4.99.28, 3.4.16.4]
  BZZ01_16890: penicillin-binding protein 2 [K05515; EC 3.4.16.4]
  BZZ01_16895: penicillin-binding protein 2 [K05515; EC 3.4.16.4]
  BZZ01_15370: cell division protein FtsI [K03587; EC 3.4.16.4]
  BZZ01_16360: class
  beta-lactamase: beta-lactamase class D [K17838; EC 3.5.2.6]
  [EC:3.5.2.6]
